One subsystem of AGORA2 Rhodococcus equi 103S, a genome-scale metabolic model of Rhodococcus equi 103S, version 2.01: 182 reactions and 80 genes (part 2 of 2).

93. isopentadecanoyl-glycerol-3-phosphate O-acyltransferase, EC 2.3.1.15
   Glycerol 3-phosphate + proton + fa3coa,Iso-C15:0 CoA Isopentadecanoyl-CoA => 1-isopentadecanoyl-sn-glycerol 3-phosphate (13-methyl-tetradecanoyl, iso-C15) + Coenzyme A  (cytosol)
   Genes: REQ_RS08195 or WP_013415582.1

94. isopentadecanoyl-1-acylglycerol-3-phosphate O-acyltransferase, EC 2.3.1.51
   1-isopentadecanoyl-sn-glycerol 3-phosphate (13-methyl-tetradecanoyl, iso-C15) + fa3coa,Iso-C15:0 CoA Isopentadecanoyl-CoA => Coenzyme A + proton + 1,2-diisopentadecanoyl-sn-glycerol 3-phosphate (13-methyl-tetradecanoyl, iso-C15)  (cytosol)
   Genes: REQ_RS00920 or REQ_RS15540 or REQ_RS13750 or WP_005512502.1 or REQ_RS08190

95. isopentadecanoyl-phosphatidate cytidylyltransferase, EC 2.7.7.41
   CTP + proton + 1,2-diisopentadecanoyl-sn-glycerol 3-phosphate (13-methyl-tetradecanoyl, iso-C15) => CDP-1,2-diisopentadecanoylglycerol (13-methyl-tetradecanoyl, iso-C15) + Diphosphate  (cytosol)
   Genes: REQ_RS08915 or WP_013415677.1

96. isopentadecanoyl-CDPdiacylglycerolsn-glycerol-3-phosphate 3-phosphatidyltransferase, EC 2.7.8.5
   CDP-1,2-diisopentadecanoylglycerol (13-methyl-tetradecanoyl, iso-C15) + Glycerol 3-phosphate => CMP + proton + Phosphatidylglycerophosphate (13-methyltetradecanoyl, iso-C15)  (cytosol)
   Genes: WP_013416118.1 or REQ_RS10180 or REQ_RS09530 or WP_013415771.1 or REQ_RS12000

97. isopentadecanoyl-CDPdiacylglycerol-serine O-phosphatidyltransferase, EC 2.7.8.8
   CDP-1,2-diisopentadecanoylglycerol (13-methyl-tetradecanoyl, iso-C15) + L-serine => CMP + proton + Phosphatidylserine (13-methyl-tetradecanoyl, iso-C15)  (cytosol)
   Genes: WP_005517937.1 or REQ_RS18985

98. isopentadecanoyl-phosphatidylserine decarboxylase, EC 4.1.1.65
   proton + Phosphatidylserine (13-methyl-tetradecanoyl, iso-C15) => Carbon dioxide + Phosphatidylethanolamine (13-methyl-tetradecanoyl, iso-C15)  (cytosol)
   Genes: REQ_RS18980 or WP_005517938.1

99. isohexadecanoyl-glycerol-3-phosphate O-acyltransferase, EC 2.3.1.15
   Glycerol 3-phosphate + proton + fa6coa,Iso-C16:0 CoA Isohexadecanoyl-CoA => 1-isohexadecanoyl-sn-glycerol 3-phosphate (14-methyl-pentadecanoyl, iso-C16) + Coenzyme A  (cytosol)
   Genes: REQ_RS08195 or WP_013415582.1

100. isohexadecanoyl-1-acylglycerol-3-phosphate O-acyltransferase, EC 2.3.1.51
   1-isohexadecanoyl-sn-glycerol 3-phosphate (14-methyl-pentadecanoyl, iso-C16) + fa6coa,Iso-C16:0 CoA Isohexadecanoyl-CoA => Coenzyme A + proton + 1,2-diisohexadecanoyl-sn-glycerol 3-phosphate (14-methyl-pentadecanoyl, iso-C16)  (cytosol)
   Genes: WP_005512502.1 or REQ_RS08190 or REQ_RS15540 or REQ_RS00920 or REQ_RS13750

101. isohexadecanoyl-phosphatidate cytidylyltransferase, EC 2.7.7.41
   CTP + proton + 1,2-diisohexadecanoyl-sn-glycerol 3-phosphate (14-methyl-pentadecanoyl, iso-C16) => CDP-1,2-diisohexadecanoylglycerol (14-methyl-pentadecanoyl, iso-C16) + Diphosphate  (cytosol)
   Genes: REQ_RS08915 or WP_013415677.1

102. isohexadecanoyl-CDPdiacylglycerolsn-glycerol-3-phosphate 3-phosphatidyltransferase, EC 2.7.8.5
   CDP-1,2-diisohexadecanoylglycerol (14-methyl-pentadecanoyl, iso-C16) + Glycerol 3-phosphate => CMP + proton + Phosphatidylglycerophosphate (14-methylpentadecanoyl, iso-C16)  (cytosol)
   Genes: WP_013415771.1 or REQ_RS12000 or REQ_RS09530 or REQ_RS10180 or WP_013416118.1

103. isohexadecanoyl-CDPdiacylglycerol-serine O-phosphatidyltransferase, EC 2.7.8.8
   CDP-1,2-diisohexadecanoylglycerol (14-methyl-pentadecanoyl, iso-C16) + L-serine => CMP + proton + Phosphatidylserine (14-methyl-pentadecanoyl, iso-C16)  (cytosol)
   Genes: WP_005517937.1 or REQ_RS18985

104. isohexadecanoyl-phosphatidylserine decarboxylase, EC 4.1.1.65
   proton + Phosphatidylserine (14-methyl-pentadecanoyl, iso-C16) => Carbon dioxide + Phosphatidylethanolamine (14-methyl-pentadecanoyl, iso-C16)  (cytosol)
   Genes: WP_005517938.1 or REQ_RS18980

105. isoheptadecanoyl-glycerol-3-phosphate O-acyltransferase, EC 2.3.1.15
   Glycerol 3-phosphate + fa11coa, Iso-C17:0 CoA Isoheptadecanoyl-CoA => 1-isoheptadecanoyl-sn-glycerol 3-phosphate (15-methyl-hexadecanoyl, iso-C17) + Coenzyme A  (cytosol)
   Genes: REQ_RS08195 or WP_013415582.1

106. isoheptadecanoyl-1-acylglycerol-3-phosphate O-acyltransferase, EC 2.3.1.51
   1-isoheptadecanoyl-sn-glycerol 3-phosphate (15-methyl-hexadecanoyl, iso-C17) + fa11coa, Iso-C17:0 CoA Isoheptadecanoyl-CoA => Coenzyme A + 1,2-diisoheptadecanoyl-sn-glycerol 3-phosphate (15-methyl-hexadecanoyl, iso-C17)  (cytosol)
   Genes: REQ_RS13750 or REQ_RS00920 or REQ_RS15540 or WP_005512502.1 or REQ_RS08190

107. isoheptadecanoyl-phosphatidate cytidylyltransferase, EC 2.7.7.41
   CTP + proton + 1,2-diisoheptadecanoyl-sn-glycerol 3-phosphate (15-methyl-hexadecanoyl, iso-C17) => CDP-1,2-diisoheptadecanoylglycerol (15-methyl-hexadecanoyl, iso-C17) + Diphosphate  (cytosol)
   Genes: REQ_RS08915 or WP_013415677.1

108. isoheptadecanoyl-CDPdiacylglycerolsn-glycerol-3-phosphate 3-phosphatidyltransferase, EC 2.7.8.5
   CDP-1,2-diisoheptadecanoylglycerol (15-methyl-hexadecanoyl, iso-C17) + Glycerol 3-phosphate => CMP + proton + Phosphatidylglycerophosphate (15-methyl-hexadecanoyl, iso-C17)  (cytosol)
   Genes: REQ_RS10180 or WP_013416118.1 or REQ_RS12000 or WP_013415771.1 or REQ_RS09530

109. isoheptadecanoyl-Phosphatidylglycerophosphate phosphohydrolase, EC 3.1.3.27
   Water + Phosphatidylglycerophosphate (15-methyl-hexadecanoyl, iso-C17) => Phosphatidylglycerol (15-methyl-hexadecanoyl, iso-C17) + hydrogenphosphate  (cytosol)

110. isoheptadecanoyl-CDPdiacylglycerol-serine O-phosphatidyltransferase, EC 2.7.8.8
   CDP-1,2-diisoheptadecanoylglycerol (15-methyl-hexadecanoyl, iso-C17) + L-serine => CMP + proton + Phosphatidylserine (15-methyl-hexadecanoyl, iso-C17)  (cytosol)
   Genes: REQ_RS18985 or WP_005517937.1

111. isoheptadecanoyl-phosphatidylserine decarboxylase, EC 4.1.1.65
   proton + Phosphatidylserine (15-methyl-hexadecanoyl, iso-C17) => Carbon dioxide + Phosphatidylethanolamine (15-methyl-hexadecanoyl, iso-C17)  (cytosol)
   Genes: REQ_RS18980 or WP_005517938.1

112. isoheptadecanoyl-phosphatidic acid phosphatase, EC 3.1.3.4
   Water + 1,2-diisoheptadecanoyl-sn-glycerol 3-phosphate (15-methyl-hexadecanoyl, iso-C17) => 1,2-Diisoheptadecanoyl-sn-glycerol + hydrogenphosphate  (cytosol)

113. isoheptadecanoyl-Diacylglycerol kinase, EC 2.7.1.107
   1,2-Diisoheptadecanoyl-sn-glycerol + ATP => ADP + proton + 1,2-diisoheptadecanoyl-sn-glycerol 3-phosphate (15-methyl-hexadecanoyl, iso-C17)  (cytosol)
   Genes: WP_013416721.1 or WP_013417006.1 or WP_041674143.1 or WP_005513730.1

114. glycerol-3-phosphate cytidylyltransferase, EC 2.7.7.39
   CTP + Glycerol 3-phosphate + proton => CDPglycerol + Diphosphate  (cytosol)

115. Glycerol-3-Phosphate Dehydrogenase (NAD), EC 1.1.1.94
   Glycerol 3-phosphate + Nicotinamide adenine dinucleotide <=> Dihydroxyacetone phosphate + proton + Nicotinamide adenine dinucleotide - reduced  (cytosol)
   Genes: (REQ_RS21920 or REQ_RS15335) or (REQ_RS15335 or REQ_RS21920)

116. Alkaline Phosphatase, EC 3.1.3.1
   Dihydroxyacetone phosphate + Water => glycerone + hydrogenphosphate  (cytosol)
   Genes: WP_013417590.1

117. Acyl-CoA:glycerone-phosphate O-acyltransferase
   Acyl coenzyme A + Dihydroxyacetone phosphate <=> 1-acylglycerone 3-phosphate(2-) + Coenzyme A + proton  (cytosol)
   Genes: WP_005515096.1 or REQ_RS04735

118. glycerol-3-phosphate dehydrogenase (NADP), EC 1.1.1.94
   Glycerol 3-phosphate + Nicotinamide adenine dinucleotide phosphate => Dihydroxyacetone phosphate + proton + Nicotinamide adenine dinucleotide phosphate - reduced  (cytosol)
   Genes: (REQ_RS21920 or REQ_RS15335) or (REQ_RS15335 or REQ_RS21920)

119. glycerol-3-phosphate dehydrogenase (ubiquinone-8), EC 1.1.99.5
   Glycerol 3-phosphate + Ubiquinone-8 => Dihydroxyacetone phosphate + Ubiquinol-8  (cytosol)
   Genes: WP_013416790.1 or WP_013416601.1 or REQ_RS16725 or REQ_RS09605 or WP_013415779.1

120. glycerol 3 phosphate dehydrogenase FAD irreversible
   Flavin adenine dinucleotide oxidized + Glycerol 3-phosphate => Dihydroxyacetone phosphate + Flavin adenine dinucleotide reduced  (cytosol)
   Genes: REQ_RS09605 or REQ_RS16725 or WP_013416601.1 or WP_013416790.1 or WP_013415779.1

121. Glycerophosphodiester glycerophosphohydrolase
   Glycerophosphodiester + Water <=> Glycerol 3-phosphate + proton + alcohol  (cytosol)
   Genes: WP_005516382.1

122. Phosphatidylserine syntase (n-C18:0), EC 2.7.8.8
   CDP-1,2-dioctadecanoylglycerol + L-serine => CMP + proton + phosphatidylserine (dioctadecanoyl, n-C18:0)  (cytosol)
   Genes: REQ_RS18985 or WP_005517937.1

123. Phosphatidylserine decarboxylase (n-C18:0), EC 4.1.1.65
   proton + phosphatidylserine (dioctadecanoyl, n-C18:0) => Carbon dioxide + phosphatidylethanolamine (dioctadecanoyl, n-C18:0)  (cytosol)
   Genes: REQ_RS18980 or WP_005517938.1

124. N-Acyl-L-amino-acid amidohydrolase
   N-Acyl-L-amino acid + Water <=> R total + proton + L-2-Amino acid  (cytosol)
   Genes: WP_005514470.1

125. 6-carboxyhexanoate-CoA ligase, EC 6.2.1.14
   ATP + Coenzyme A + Pimelate => AMP + Pimeloyl-CoA + Diphosphate  (cytosol)

126. diacylglycerol kinase (n-C12:0), EC 2.7.1.107
   1,2-Diacyl-sn-glycerol (didodecanoyl, n-C12:0) + ATP => ADP + proton + 1,2-didodecanoyl-sn-glycerol 3-phosphate  (cytosol)
   Genes: WP_041674143.1 or WP_005513730.1 or WP_013416721.1 or WP_013417006.1

127. diacylglycerol kinase (n-C14:0), EC 2.7.1.107
   1,2-Diacyl-sn-glycerol (ditetradecanoyl, n-C14:0) + ATP => ADP + proton + 1,2-ditetradecanoyl-sn-glycerol 3-phosphate  (cytosol)
   Genes: WP_041674143.1 or WP_005513730.1 or WP_013417006.1 or WP_013416721.1

128. diacylglycerol kinase (n-C14:1), EC 2.7.1.107
   1,2-Diacyl-sn-glycerol (ditetradec-7-enoyl, n-C14:1) + ATP => ADP + proton + 1,2-ditetradec-7-enoyl-sn-glycerol 3-phosphate  (cytosol)
   Genes: WP_013417006.1 or WP_013416721.1 or WP_041674143.1 or WP_005513730.1

129. diacylglycerol kinase (n-C16:0), EC 2.7.1.107
   1,2-Diacyl-sn-glycerol (dihexadecanoyl, n-C16:0) + ATP => ADP + proton + 1,2-dihexadecanoyl-sn-glycerol 3-phosphate  (cytosol)
   Genes: WP_013416721.1 or WP_013417006.1 or WP_005513730.1 or WP_041674143.1

130. diacylglycerol kinase (n-C16:1), EC 2.7.1.107
   1,2-Diacyl-sn-glycerol (dihexadec-9-enoyl, n-C16:1) + ATP => ADP + proton + 1,2-dihexadec-9-enoyl-sn-glycerol 3-phosphate  (cytosol)
   Genes: WP_013417006.1 or WP_013416721.1 or WP_041674143.1 or WP_005513730.1

131. diacylglycerol kinase (n-C18:0), EC 2.7.1.107
   1,2-Diacyl-sn-glycerol (dioctadecanoyl, n-C18:0) + ATP => ADP + proton + 1,2-dioctadecanoyl-sn-glycerol 3-phosphate  (cytosol)
   Genes: WP_005513730.1 or WP_041674143.1 or WP_013416721.1 or WP_013417006.1

132. diacylglycerol kinase (n-C18:1), EC 2.7.1.107
   1,2-Diacyl-sn-glycerol (dioctadec-11-enoyl, n-C18:1) + ATP => ADP + proton + 1,2-dioctadec-11-enoyl-sn-glycerol 3-phosphate  (cytosol)
   Genes: WP_005513730.1 or WP_041674143.1 or WP_013417006.1 or WP_013416721.1

133. Ethanolamine-Phosphate Cytidylyltransferase, EC 2.7.7.14
   (2-Aminoethyl)phosphonate + CTP + proton => CMP-2-aminoethylphosphonate + Diphosphate  (cytosol)
   Genes: REQ_RS14545

134. Glycerol 1,2-cyclic phosphate 2-glycerophosphohydrolase
   Glycerol 1,2-cyclic phosphate + Water <=> DL-Glyceryl 1-phosphate  (cytosol)
   Genes: WP_005516382.1

135. Glycerophosphodiester Phosphodiesterase (Glycerophosphocholine), EC 3.1.4.2, 3.1.4.46
   sn-Glycero-3-phosphocholine + Water => Choline + Glycerol 3-phosphate + proton  (cytosol)
   Genes: (WP_013415230.1 or WP_013414571.1 or REQ_RS01405 or REQ_RS00790) or WP_005516382.1

136. Choline dehydrogenase (NADP)
   Choline + Nicotinamide adenine dinucleotide phosphate <=> betaine aldehyde + proton + Nicotinamide adenine dinucleotide phosphate - reduced  (cytosol)
   Genes: REQ_RS21610 or WP_013414966.1 or REQ_RS10725 or REQ_RS22130 or REQ_RS06600 or REQ_RS15025 or WP_013416902.1 or REQ_RS17730 or WP_041674469.1 or REQ_RS17690 or REQ_RS04240 or WP_013416558.1 or REQ_RS17180 or REQ_RS18790 or REQ_RS17970 or REQ_RS14215 or WP_041674470.1 or WP_005512363.1 or REQ_RS21170 or WP_037085296.1 or WP_005512597.1 or WP_013416941.1 or REQ_RS13390 or WP_013414659.1

137. Phosphatidylcholine:Sterol O-Acyltransferase, EC 2.3.1.43
   cholesterol + Phosphatidylcholine => lysophosphatidylcholine + cholesterol ester  (cytosol)
   Genes: WP_013416322.1 or REQ_RS13340

138. Lysolecithin 2,3-acylmutase
   2-Acyl-Sn-Glycero-3-Phosphocholine <=> lysophosphatidylcholine  (cytosol)
   Genes: REQ_RS17355 or WP_013416878.1

139. anteisopentadecanoyl-Diacylglycerol kinase, EC 2.7.1.107
   1,2-Dianteisopentadecanoyl-sn-glycerol + ATP => ADP + proton + 1,2-dianteisopentadecanoyl-sn-glycerol 3-phosphate (12-methyl-tetradecanoyl, anteiso-C15)  (cytosol)
   Genes: WP_041674143.1 or WP_005513730.1 or WP_013416721.1 or WP_013417006.1

140. isohexadecanoyl-Diacylglycerol kinase, EC 2.7.1.107
   1,2-Diisohexadecanoyl-sn-glycerol + ATP => ADP + proton + 1,2-diisohexadecanoyl-sn-glycerol 3-phosphate (14-methyl-pentadecanoyl, iso-C16)  (cytosol)
   Genes: WP_005513730.1 or WP_041674143.1 or WP_013416721.1 or WP_013417006.1

141. isopentadecanoyl-Diacylglycerol kinase, EC 2.7.1.107
   1,2-Diisopentadecanoyl-sn-glycerol + ATP => ADP + proton + 1,2-diisopentadecanoyl-sn-glycerol 3-phosphate (13-methyl-tetradecanoyl, iso-C15)  (cytosol)
   Genes: WP_005513730.1 or WP_041674143.1 or WP_013416721.1 or WP_013417006.1

142. isotetradecanoyl-Diacylglycerol kinase, EC 2.7.1.107
   1,2-Diisotetradecanoyl-sn-glycerol + ATP => ADP + proton + 1,2-diisotetradecanoyl-sn-glycerol 3-phosphate (12-methyl-tridecanoyl, iso-C14)  (cytosol)
   Genes: WP_013417006.1 or WP_013416721.1 or WP_041674143.1 or WP_005513730.1

143. Lysophospholipase L1 (2-acylglycerophosphoethanolamine, n-C12:0), EC 3.1.1.5
   1-Acyl-sn-glycero-3-phosphoethanolamine (n-C12:0) + Water => laurate + sn-Glycero-3-phosphoethanolamine + proton  (cytosol)
   Genes: WP_005512941.1 or REQ_RS09150 or WP_005512283.1

144. Glycerophosphodiester phosphodiesterase (Glycerophosphoethanolamine), EC 3.1.4.46
   sn-Glycero-3-phosphoethanolamine + Water => Ethanolamine + Glycerol 3-phosphate + proton  (cytosol)
   Genes: (WP_013415230.1 or WP_013414571.1 or REQ_RS00790 or REQ_RS01405) or WP_005516382.1

145. Lysophospholipase L1 (2-acylglycerophosphoethanolamine, n-C14:0), EC 3.1.1.5
   1-Acyl-sn-glycero-3-phosphoethanolamine (n-C14:0) + Water => sn-Glycero-3-phosphoethanolamine + proton + tetradecanoate (n-C14:0)  (cytosol)
   Genes: WP_005512941.1 or REQ_RS09150 or WP_005512283.1

146. Lysophospholipase L1 (2-acylglycerophosphoethanolamine, n-C14:1), EC 3.1.1.5
   1-Acyl-sn-glycero-3-phosphoethanolamine (n-C14:1) + Water => sn-Glycero-3-phosphoethanolamine + proton + tetradecenoate (n-C14:1)  (cytosol)
   Genes: WP_005512283.1 or REQ_RS09150 or WP_005512941.1

147. Lysophospholipase L1 (2-acylglycerophosphoethanolamine, n-C16:0), EC 3.1.1.5
   1-Acyl-sn-glycero-3-phosphoethanolamine (n-C16:0) + Water => sn-Glycero-3-phosphoethanolamine + proton + Hexadecanoate (n-C16:0)  (cytosol)
   Genes: WP_005512283.1 or WP_005512941.1 or REQ_RS09150

148. Lysophospholipase L1 (2-acylglycerophosphoethanolamine, n-C16:1), EC 3.1.1.5
   1-Acyl-sn-glycero-3-phosphoethanolamine (n-C16:1) + Water => sn-Glycero-3-phosphoethanolamine + proton + Hexadecenoate (n-C16:1)  (cytosol)
   Genes: WP_005512941.1 or REQ_RS09150 or WP_005512283.1

149. Lysophospholipase L1 (2-acylglycerophosphoethanolamine, n-C18:0), EC 3.1.1.5
   1-Acyl-sn-glycero-3-phosphoethanolamine (n-C18:0) + Water => sn-Glycero-3-phosphoethanolamine + proton + octadecanoate (n-C18:0)  (cytosol)
   Genes: WP_005512283.1 or WP_005512941.1 or REQ_RS09150

150. Lysophospholipase L1 (2-acylglycerophosphoethanolamine, n-C18:1), EC 3.1.1.5
   1-Acyl-sn-glycero-3-phosphoethanolamine (n-C18:1) + Water => sn-Glycero-3-phosphoethanolamine + proton + octadecenoate (n-C18:1)  (cytosol)
   Genes: WP_005512283.1 or WP_005512941.1 or REQ_RS09150

151. Lysophospholipase L1 (2-acylglycerophosphoglycerol, n-C12:0), EC 3.1.1.5
   1-Acyl-sn-glycero-3-phosphoglycerol (n-C12:0) + Water => laurate + Glycerophosphoglycerol + proton  (cytosol)
   Genes: WP_005512941.1 or REQ_RS09150 or WP_005512283.1

152. Glycerophosphodiester phosphodiesterase (Glycerophosphoglycerol), EC 3.1.4.46
   Glycerophosphoglycerol + Water => Glycerol 3-phosphate + Glycerol + proton  (cytosol)
   Genes: WP_013415230.1 or WP_013414571.1 or REQ_RS00790 or REQ_RS01405

153. Lysophospholipase L1 (2-acylglycerophosphoglycerol, n-C14:0), EC 3.1.1.5
   1-Acyl-sn-glycero-3-phosphoglycerol (n-C14:0) + Water => Glycerophosphoglycerol + proton + tetradecanoate (n-C14:0)  (cytosol)
   Genes: WP_005512941.1 or REQ_RS09150 or WP_005512283.1

154. Lysophospholipase L1 (2-acylglycerophosphoglycerol, n-C14:1), EC 3.1.1.5
   1-Acyl-sn-glycero-3-phosphoglycerol (n-C14:1) + Water => Glycerophosphoglycerol + proton + tetradecenoate (n-C14:1)  (cytosol)
   Genes: WP_005512941.1 or REQ_RS09150 or WP_005512283.1

155. Lysophospholipase L1 (2-acylglycerophosphoglycerol, n-C16:0), EC 3.1.1.5
   1-Acyl-sn-glycero-3-phosphoglycerol (n-C16:0) + Water => Glycerophosphoglycerol + proton + Hexadecanoate (n-C16:0)  (cytosol)
   Genes: REQ_RS09150 or WP_005512941.1 or WP_005512283.1

156. Lysophospholipase L1 (2-acylglycerophosphoglycerol, n-C16:1), EC 3.1.1.5
   1-Acyl-sn-glycero-3-phosphoglycerol (n-C16:1) + Water => Glycerophosphoglycerol + proton + Hexadecenoate (n-C16:1)  (cytosol)
   Genes: WP_005512941.1 or REQ_RS09150 or WP_005512283.1

157. Lysophospholipase L1 (2-acylglycerophosphoglycerol, n-C18:0), EC 3.1.1.5
   1-Acyl-sn-glycero-3-phosphoglycerol (n-C18:0) + Water => Glycerophosphoglycerol + proton + octadecanoate (n-C18:0)  (cytosol)
   Genes: WP_005512941.1 or REQ_RS09150 or WP_005512283.1

158. Lysophospholipase L1 (2-acylglycerophosphoglycerol, n-C18:1), EC 3.1.1.5
   1-Acyl-sn-glycero-3-phosphoglycerol (n-C18:1) + Water => Glycerophosphoglycerol + proton + octadecenoate (n-C18:1)  (cytosol)
   Genes: WP_005512941.1 or REQ_RS09150 or WP_005512283.1

159. Lysophospholipase L2 (2-acylglycerophosphotidate, n-C12:0), EC 3.1.1.5
   2-dodecanoyl-sn-glycerol 3-phosphate + Water => laurate + Glycerol 3-phosphate + 2 proton  (cytosol)
   Genes: WP_005512941.1 or REQ_RS09150 or WP_005512283.1

160. Lysophospholipase L2 (2-acylglycerophosphotidate, n-C14:0), EC 3.1.1.5
   2-tetradecanoyl-sn-glycerol 3-phosphate + Water => Glycerol 3-phosphate + 2 proton + tetradecanoate (n-C14:0)  (cytosol)
   Genes: WP_005512283.1 or WP_005512941.1 or REQ_RS09150

161. Lysophospholipase L2 (2-acylglycerophosphotidate, n-C14:1), EC 3.1.1.5
   2-tetradec-7-enoyl-sn-glycerol 3-phosphate + Water => Glycerol 3-phosphate + 2 proton + tetradecenoate (n-C14:1)  (cytosol)
   Genes: REQ_RS09150 or WP_005512941.1 or WP_005512283.1

162. Lysophospholipase L2 (2-acylglycerophosphotidate, n-C16:0), EC 3.1.1.5
   2-hexadecanoyl-sn-glycerol 3-phosphate + Water => Glycerol 3-phosphate + 2 proton + Hexadecanoate (n-C16:0)  (cytosol)
   Genes: WP_005512283.1 or REQ_RS09150 or WP_005512941.1

163. Lysophospholipase L2 (2-acylglycerophosphotidate, n-C16:1), EC 3.1.1.5
   2-hexadec-9-enoyl-sn-glycerol 3-phosphate + Water => Glycerol 3-phosphate + 2 proton + Hexadecenoate (n-C16:1)  (cytosol)
   Genes: REQ_RS09150 or WP_005512941.1 or WP_005512283.1

164. Lysophospholipase L2 (2-acylglycerophosphotidate, n-C18:0), EC 3.1.1.5
   2-octadecanoyl-sn-glycerol 3-phosphate + Water => Glycerol 3-phosphate + 2 proton + octadecanoate (n-C18:0)  (cytosol)
   Genes: WP_005512283.1 or REQ_RS09150 or WP_005512941.1

165. Lysophospholipase L2 (2-acylglycerophosphotidate, n-C18:1), EC 3.1.1.5
   2-octadec-11-enoyl-sn-glycerol 3-phosphate + Water => Glycerol 3-phosphate + 2 proton + octadecenoate (n-C18:1)  (cytosol)
   Genes: WP_005512283.1 or REQ_RS09150 or WP_005512941.1

166. Lysophospholipase L2 (2-acylglycerophosphoethanolamine, n-C12:0), EC 3.1.1.5
   2-Acyl-sn-glycero-3-phosphoethanolamine (n-C12:0) + Water => laurate + sn-Glycero-3-phosphoethanolamine + proton  (cytosol)
   Genes: WP_005512941.1 or REQ_RS09150 or WP_005512283.1

167. Lysophospholipase L2 (2-acylglycerophosphoethanolamine, n-C14:0), EC 3.1.1.5
   2-Acyl-sn-glycero-3-phosphoethanolamine (n-C14:0) + Water => sn-Glycero-3-phosphoethanolamine + proton + tetradecanoate (n-C14:0)  (cytosol)
   Genes: REQ_RS09150 or WP_005512941.1 or WP_005512283.1

168. Lysophospholipase L2 (2-acylglycerophosphoethanolamine, n-C14:1), EC 3.1.1.5
   2-Acyl-sn-glycero-3-phosphoethanolamine (n-C14:1) + Water => sn-Glycero-3-phosphoethanolamine + proton + tetradecenoate (n-C14:1)  (cytosol)
   Genes: WP_005512941.1 or REQ_RS09150 or WP_005512283.1

169. Lysophospholipase L2 (2-acylglycerophosphoethanolamine, n-C16:0), EC 3.1.1.5
   2-Acyl-sn-glycero-3-phosphoethanolamine (n-C16:0) + Water => sn-Glycero-3-phosphoethanolamine + proton + Hexadecanoate (n-C16:0)  (cytosol)
   Genes: WP_005512283.1 or REQ_RS09150 or WP_005512941.1

170. Lysophospholipase L2 (2-acylglycerophosphoethanolamine, n-C16:1), EC 3.1.1.5
   2-Acyl-sn-glycero-3-phosphoethanolamine (n-C16:1) + Water => sn-Glycero-3-phosphoethanolamine + proton + Hexadecenoate (n-C16:1)  (cytosol)
   Genes: WP_005512283.1 or WP_005512941.1 or REQ_RS09150

171. Lysophospholipase L2 (2-acylglycerophosphoethanolamine, n-C18:0), EC 3.1.1.5
   2-Acyl-sn-glycero-3-phosphoethanolamine (n-C18:0) + Water => sn-Glycero-3-phosphoethanolamine + proton + octadecanoate (n-C18:0)  (cytosol)
   Genes: REQ_RS09150 or WP_005512941.1 or WP_005512283.1

172. Lysophospholipase L2 (2-acylglycerophosphoethanolamine, n-C18:1), EC 3.1.1.5
   2-Acyl-sn-glycero-3-phosphoethanolamine (n-C18:1) + Water => sn-Glycero-3-phosphoethanolamine + proton + octadecenoate (n-C18:1)  (cytosol)
   Genes: REQ_RS09150 or WP_005512941.1 or WP_005512283.1

173. Lysophospholipase L2 (2-acylglycerophosphoglycerol, n-C12:0), EC 3.1.1.5
   2-Acyl-sn-glycero-3-phosphoglycerol (n-C12:0) + Water => laurate + Glycerophosphoglycerol + proton  (cytosol)
   Genes: WP_005512283.1 or REQ_RS09150 or WP_005512941.1

174. Lysophospholipase L2 (2-acylglycerophosphoglycerol, n-C14:0), EC 3.1.1.5
   2-Acyl-sn-glycero-3-phosphoglycerol (n-C14:0) + Water => Glycerophosphoglycerol + proton + tetradecanoate (n-C14:0)  (cytosol)
   Genes: WP_005512941.1 or REQ_RS09150 or WP_005512283.1

175. Lysophospholipase L2 (2-acylglycerophosphoglycerol, n-C14:1), EC 3.1.1.5
   2-Acyl-sn-glycero-3-phosphoglycerol (n-C14:1) + Water => Glycerophosphoglycerol + proton + tetradecenoate (n-C14:1)  (cytosol)
   Genes: WP_005512283.1 or WP_005512941.1 or REQ_RS09150

176. Lysophospholipase L2 (2-acylglycerophosphoglycerol, n-C16:0), EC 3.1.1.5
   2-Acyl-sn-glycero-3-phosphoglycerol (n-C16:0) + Water => Glycerophosphoglycerol + proton + Hexadecanoate (n-C16:0)  (cytosol)
   Genes: WP_005512283.1 or REQ_RS09150 or WP_005512941.1

177. Lysophospholipase L2 (2-acylglycerophosphoglycerol, n-C16:1), EC 3.1.1.5
   2-Acyl-sn-glycero-3-phosphoglycerol (n-C16:1) + Water => Glycerophosphoglycerol + proton + Hexadecenoate (n-C16:1)  (cytosol)
   Genes: REQ_RS09150 or WP_005512941.1 or WP_005512283.1

178. Lysophospholipase L2 (2-acylglycerophosphoglycerol, n-C18:0), EC 3.1.1.5
   2-Acyl-sn-glycero-3-phosphoglycerol (n-C18:0) + Water => Glycerophosphoglycerol + proton + octadecanoate (n-C18:0)  (cytosol)
   Genes: WP_005512283.1 or REQ_RS09150 or WP_005512941.1

179. Lysophospholipase L2 (2-acylglycerophosphoglycerol, n-C18:1), EC 3.1.1.5
   2-Acyl-sn-glycero-3-phosphoglycerol (n-C18:1) + Water => Glycerophosphoglycerol + proton + octadecenoate (n-C18:1)  (cytosol)
   Genes: WP_005512283.1 or WP_005512941.1 or REQ_RS09150

180. CTP:N-methylethanolamine-phosphate cytidylyltransferase
   N-methylethanolaminium phosphate(1-) + CTP + proton <=> CDP-N-methylethanolamine + Diphosphate  (cytosol)
   Genes: WP_013414808.1 or REQ_RS03080

181. Phosphoethanolamine Cytidyltransferase, EC 2.7.7.14
   CTP + O-phosphonatoethanaminium(1-) + proton => CDP-ethanolamine(1-) + Diphosphate  (cytosol)
   Genes: REQ_RS14545

182. Alkyl Acylglycerol Phosphoethanolamine Transferase
   1-alkyl 2-acylglycerol + CDP-ethanolamine(1-) + proton => 1-alkyl 2-acylglycerol 3-phosphoethanolamine + CMP + Water  (cytosol)
   Genes: WP_005512540.1 or REQ_RS13615

Subsystem: Glycerophospholipid metabolism